# Vesicle trafficking > anterograde trafficking > vesicle tethering > TRAPP-I tethering complex > component TRAPPC3/BET3

Organism: Arabidopsis thaliana
Source: MapMan bin assignment (MapMan store resource 532)

Genes assigned to this bin (1):
- AT5G54750 (Transport protein particle (TRAPP) component)

Identifier: 22.1.3.1.3
Parent bin: Vesicle trafficking > anterograde trafficking > vesicle tethering > TRAPP-I tethering complex
